Na+-translocating Fd:NADH oxidoreductase in Syntrophus aciditrophicus SB

Genome GCF_000013405.1 (Thermodesulfobacteriota); 6 of 6 orthologous groups present.

- RnfA, Na+-translocating ferredoxin:NAD+ oxidoreductase RNF, RnfA subunit (COG4657; EC 7.2.1.2): SYN_RS15550 (WP_148202596.1, 319 aa)
  2 reduced [2Fe-2S]-[ferredoxin] + Na(+)(in) + NAD(+) + H(+) = 2 oxidized [2Fe-2S]-[ferredoxin] + Na(+)(out) + NADH
- RnfB, Na+-translocating ferredoxin:NAD+ oxidoreductase RNF, RnfB subunit (COG2878; EC 7.2.1.2): SYN_RS00665 (WP_011416054.1, 287 aa), SYN_RS02250 (WP_148202458.1, 279 aa), SYN_RS14200 (WP_258165141.1, 287 aa)
  2 reduced [2Fe-2S]-[ferredoxin] + Na(+)(in) + NAD(+) + H(+) = 2 oxidized [2Fe-2S]-[ferredoxin] + Na(+)(out) + NADH
- RnfC, Na+-translocating ferredoxin:NAD+ oxidoreductase  RNF, RnfC subunit (COG4656; EC 7.2.1.2): SYN_RS14175 (WP_011418912.1, 439 aa)
  2 reduced [2Fe-2S]-[ferredoxin] + Na(+)(in) + NAD(+) + H(+) = 2 oxidized [2Fe-2S]-[ferredoxin] + Na(+)(out) + NADH
- RnfD, Na+-translocating ferredoxin:NAD+ oxidoreductase  RNF, RnfD subunit (COG4658; EC 7.2.1.2): SYN_RS14180 (WP_011418913.1, 350 aa)
  2 reduced [2Fe-2S]-[ferredoxin] + Na(+)(in) + NAD(+) + H(+) = 2 oxidized [2Fe-2S]-[ferredoxin] + Na(+)(out) + NADH
- RnfE, Na+-translocating ferredoxin:NAD+ oxidoreductase  RNF, RnfE subunit (COG4660; EC 7.2.1.2): SYN_RS14190 (WP_148202595.1, 207 aa)
  2 reduced [2Fe-2S]-[ferredoxin] + Na(+)(in) + NAD(+) + H(+) = 2 oxidized [2Fe-2S]-[ferredoxin] + Na(+)(out) + NADH
- RnfG, Na+-translocating ferredoxin:NAD+ oxidoreductase RNF, RnfG subunit (COG4659; EC 7.2.1.2): SYN_RS14185 (WP_011418914.1, 300 aa)
  2 reduced [2Fe-2S]-[ferredoxin] + Na(+)(in) + NAD(+) + H(+) = 2 oxidized [2Fe-2S]-[ferredoxin] + Na(+)(out) + NADH
